Target: Chst9
Organism: Rattus norvegicus (translated from human by orthology)
Evidence: text mining, prediction, high-throughput screens or automatic expansion of pathway diagrams; not curated as such by hand
Identifier: F1M862

Text-mined or predicted regulation:
- Transcription factors without a cited paper, each regulates transcription of Chst9: A0A8I5ZMQ8, Foxa1, Hnf4a, Prdm14, Tal1, Tfap2c, Tp53 [PAZAR, DoRothEA confidence D]; Egr1 [HOCOMOCO, PAZAR, DoRothEA confidence C]; Gata3 [ARACNe-GTEx, JASPAR, PAZAR, DoRothEA confidence B]; Mafb [ReMap, DoRothEA confidence D]; Onecut1 [HOCOMOCO, ReMap, DoRothEA confidence C]